A KEGG organism pathway
Organism: Treponema medium (Prokaryotes > Bacteria > Spirochaetota > Treponema)
Derived from the reference map by orthology, which does not show that the pathway is active here.

[Reaction sequence 1 (genes listed for only part of it)]
Step 1: L-Methionine => S-Adenosyl-L-methionine. Orthophosphate + Diphosphate + S-Adenosyl-L-methionine <=> ATP + L-Methionine + H2O (R00177, EC 2.5.1.6). Catalysed by S-adenosylmethionine synthetase: metK (DWB79_02480).
Step 2: S-Adenosyl-L-methionine => S-Adenosyl-L-homocysteine. S-Adenosyl-L-methionine + DNA cytosine <=> S-Adenosyl-L-homocysteine + 5-Methylcytosine in DNA (R04858, EC 2.1.1.37). Catalysed by DNA (cytosine-5)-methyltransferase 1: DWB79_10965, DWB79_10980.
Step 3: S-Adenosyl-L-homocysteine => L-Homocysteine. Reaction R00192. No gene is listed for this step.
Step 4: L-Serine + L-Homocysteine => L-Cystathionine. Reaction R01290. No gene is listed for this step.

[Further reactions]
- 5'-Methylthioadenosine => 5-Methylthio-D-ribose. 5'-Methylthioadenosine + H2O <=> Adenine + 5-Methylthio-D-ribose (R01401, EC 3.2.2.9). Catalysed by adenosylhomocysteine nucleosidase: DWB79_06725.
- 5-Methylthio-D-ribose => S-Methyl-5-thio-D-ribose 1-phosphate. ATP + 5-Methylthio-D-ribose <=> ADP + S-Methyl-5-thio-D-ribose 1-phosphate (R04143, EC 2.7.1.100). Catalysed by 5-methylthioribose kinase: DWB79_03030.
- S-Methyl-5-thio-D-ribose 1-phosphate <=> S-Methyl-5-thio-D-ribulose 1-phosphate (R04420, EC 5.3.1.23). Catalysed by methylthioribose-1-phosphate isomerase: DWB79_02590.
- L-Cystathionine => L-Homocysteine. L-Cystathionine + H2O <=> L-Homocysteine + Ammonia + Pyruvate (R01286, EC 4.4.1.13). Catalysed by cysteine-S-conjugate beta-lyase: DWB79_05155.
- S-Adenosyl-L-homocysteine => S-Ribosyl-L-homocysteine. S-Adenosyl-L-homocysteine + H2O <=> S-Ribosyl-L-homocysteine + Adenine (R00194, EC 3.2.2.9). Catalysed by adenosylhomocysteine nucleosidase: DWB79_06725.
- L-Cysteine <=> Pyruvate. L-Cysteine + H2O <=> Hydrogen sulfide + Pyruvate + Ammonia (R00782, EC 4.4.1.13). Catalysed by cysteine-S-conjugate beta-lyase: DWB79_05155.
- Mercaptopyruvate => 3-Mercaptolactate. 3-Mercaptolactate + NAD+ <=> Mercaptopyruvate + NADH + H+ (R03104, EC 1.1.1.27). Catalysed by L-lactate dehydrogenase: DWB79_02540.
- L-Cystine => Thiocysteine. L-Cystine + H2O <=> Pyruvate + Ammonia + Thiocysteine (R02408, EC 4.4.1.13). Catalysed by cysteine-S-conjugate beta-lyase: DWB79_05155.
- L-Serine => Dehydroalanine. L-Serine <=> Dehydroalanine + H2O (R00590, EC 4.3.1.17). Catalysed by L-serine dehydratase: sdaAB (DWB79_09985), sdaAA (DWB79_09990).
- L-Methionine S-oxide => L-Methionine. L-Methionine + Thioredoxin disulfide + H2O <=> L-Methionine S-oxide + Thioredoxin (R02025, EC 1.8.4.14). Catalysed by L-methionine (R)-S-oxide reductase: DWB79_05235.

This pathway is Cysteine and methionine metabolism - Treponema medium.
KEGG pathway tmed00270
Class: Metabolism > Amino acid metabolism
